Btbd8
Organism: Mus musculus (translated from human by orthology)
Evidence: text mining, prediction, high-throughput screens or automatic expansion of pathway diagrams; not curated as such by hand
Identifier: D3YUB6
Protein name: BTB/POZ domain-containing protein 8

Text-mined or predicted regulation:
Transcription factors without a cited paper, each regulates transcription of Btbd8: Cebpa [HOCOMOCO, PAZAR, DoRothEA confidence C]; E2f1, Ets1, Fos, Mitf, Stat1, Tfap2c [PAZAR, DoRothEA confidence D]; Foxa1 [HOCOMOCO, JASPAR, PAZAR, DoRothEA confidence C]; Foxp1 [JASPAR, PAZAR, DoRothEA confidence C]